DNA replication - Prevotella herbatica
KEGG pathway pher03030
Organism: Prevotella herbatica (Prokaryotes > Bacteria > Bacteroidota > Prevotella)
Projected from a reference pathway through KEGG orthologs, so not all of it need apply to this organism.
Class: Genetic Information Processing > Replication and repair

A complex network of interacting proteins and enzymes is required for DNA replication. Generally, DNA replication follows a multistep enzymatic pathway. At the DNA replication fork, a DNA helicase (DnaB or MCM complex) precedes the DNA synthetic machinery and unwinds the duplex parental DNA in cooperation with the SSB or RPA. On the leading strand, replication occurs continuously in a 5 to 3 direction, whereas on the lagging strand, DNA replication occurs discontinuously by synthesis and joining of short Okazaki fragments. In prokaryotes, the leading strand replication apparatus consists of a DNA polymerase (pol III core), a sliding clamp (beta), and a clamp loader (gamma delta complex). The DNA primase (DnaG) is needed to form RNA primers. Normally, during replication of the lagging-strand DNA template, an RNA primer is removed either by an RNase H or by the 5 to 3 exonuclease activity of DNA pol I, and the DNA ligase joins the Okazaki fragments. In eukaryotes, three DNA polymerases (alpha, delta, and epsilon) have been identified. DNA primase forms a permanent complex with DNA polymerase alpha. PCNA and RFC function as a clamp and a clamp loader. FEN 1 and RNase H1 remove the RNA from the Okazaki fragments and DNA ligase I joins the DNA.

## Genes
* prwr041_00160: DNA polymerase III subunit epsilon [K02342; EC 2.7.7.7]
* prwr041_09360: DNA polymerase III subunit epsilon [K02342; EC 2.7.7.7]
* prwr041_19130: DNA-directed DNA polymerase [K02337; EC 2.7.7.7]
* prwr041_05260: DNA polymerase III subunit gamma/tau [K02343; EC 2.7.7.7]
* prwr041_16770: DNA polymerase III subunit delta [K02341; EC 2.7.7.7]
* prwr041_02320: DNA polymerase III subunit delta [K02340; EC 2.7.7.7]
* prwr041_00150: DNA polymerase III subunit beta [K02338; EC 2.7.7.7]
* prwr041_23850: replicative DNA helicase [K02314; EC 5.6.2.3]
* dnaG (prwr041_03930): DNA primase [K02316; EC 2.7.7.101]
* prwr041_02150: single-stranded DNA-binding protein [K03111]
* prwr041_10720: hypothetical protein [K03469; EC 3.1.26.4]
* rnhB (prwr041_13370): ribonuclease HII [K03470; EC 3.1.26.4]
* prwr041_11270: DNA polymerase I [K02335; EC 2.7.7.7]
* ligA (prwr041_26020): DNA ligase [K01972; EC 6.5.1.2]
